Carbohydrates and related molecules in Gordonia effusa NBRC 100432
Subsystem of EMBL GEMs Gordonia effusa NBRC 100432, a genome-scale metabolic model of Gordonia effusa NBRC 100432. It holds 5 reactions and 2 genes.
The model file names no subsystems; reactions are grouped by the subsystem or pathway that their identifiers have in BiGG, VMH, KEGG or MetaCyc, so a group may be only a fragment of its pathway.

reaction | equation | compartment | EC | gene rule | PMID
Aldehyde dehydrogenase  propanal  NAD | H2O + NAD+ + Propanal => 2 H+ + NADH + Propionate (n-C3:0) | cytosol | - | WP_007316517.1 | -
Aldehyde dehydrogenase  aminoacetaldehyde  NAD | H2O + NAD+ + Aminoacetaldehyde => Glycine + H+ + NADH | cytosol | - | WP_007316517.1 | -
Aldehyde dehydrogenase  hexanal  NAD | H2O + NAD+ + Hexanal => 2 H+ + Hexanoate (n-C6:0) + NADH | cytosol | 1.2.1.3, 1.2.1.36, 1.2.1.48 | WP_007316517.1 | -
B phosphoglucomutase | Beta D glucose 6 phosphate <=> Beta D Glucose 1 phosphate | cytosol | 5.4.2.6 | - | -
Tartrate decarboxylase | H+ + L-tartrate => CO2 + (R)-Glycerate | cytosol | 4.1.1.73 | WP_007318355.1 | -

Genes: WP_007316517.1, WP_007318355.1